Organism: Taibaiella chishuiensis. Proteins placed by automatic annotation (unreviewed entries).

Member: ribonucleoside-diphosphate reductase (EC 1.17.4.1). Genes: B0I18_1011212 (A0A2P8DCU9)
  a 2'-deoxyribonucleoside 5'-diphosphate + [thioredoxin]-disulfide + H2O = a ribonucleoside 5'-diphosphate + [thioredoxin]-dithiol [RHEA:23252]
Other members. Genes: B0I18_1011211 (A0A2P8DCZ8)

Pathway: DNA replication (genetic information processing) in Taibaiella chishuiensis.
